EMBL GEMs Clostridium aminophilum DSM 10710: Histidine metabolism
Organism: Clostridium aminophilum DSM 10710
14 reactions and 17 genes.
The model file names no subsystems; reactions are grouped by the subsystem or pathway that their identifiers have in BiGG, VMH, KEGG or MetaCyc, so a group may be only a fragment of its pathway.

1. Phosphoribosylpyrophosphate synthetase (PRPPS), EC 2.7.6.1
   ATP + Alpha-D-Ribose 5-phosphate <=> AMP + H+ + 5-Phospho-alpha-D-ribose 1-diphosphate  (cytosol)
   Genes: WP_031471556.1 or WP_031473654.1

2. ATP phosphoribosyltransferase (ATPPRT), EC 2.4.2.17
   ATP + 5-Phospho-alpha-D-ribose 1-diphosphate => Diphosphate + 1-(5-Phosphoribosyl)-ATP  (cytosol)
   Genes: WP_031471984.1

3. Phosphoribosyl-ATP pyrophosphatase (PRATPP), EC 3.6.1.31
   H2O + 1-(5-Phosphoribosyl)-ATP => H+ + Diphosphate + 1-(5-Phosphoribosyl)-AMP  (cytosol)
   Genes: WP_081844152.1

4. Phosphoribosyl-AMP cyclohydrolase (PRAMPC), EC 3.5.4.19
   H2O + 1-(5-Phosphoribosyl)-AMP => 1-(5-Phosphoribosyl)-5-[(5-phosphoribosylamino)methylideneamino]imidazole-4-carboxamide  (cytosol)
   Genes: WP_081844152.1

5. 1-(5-phosphoribosyl)-5-[(5-phosphoribosylamino)methylideneamino)imidazole-4-carboxamide isomerase (PRMICI), EC 5.3.1.16
   1-(5-Phosphoribosyl)-5-[(5-phosphoribosylamino)methylideneamino]imidazole-4-carboxamide <=> 5-[(5-phospho-1-deoxyribulos-1-ylamino)methylideneamino]-1-(5-phosphoribosyl)imidazole-4-carboxamide  (cytosol)
   Genes: WP_031471982.1

6. Imidazole-glycerol-3-phosphate synthase (IG3PS), EC 4.1.3.-
   L-Glutamine + 5-[(5-phospho-1-deoxyribulos-1-ylamino)methylideneamino]-1-(5-phosphoribosyl)imidazole-4-carboxamide => 5-Amino-1-(5-Phospho-D-ribosyl)imidazole-4-carboxamide + D-erythro-1-(Imidazol-4-yl)glycerol 3-phosphate + L-Glutamate + H+  (cytosol)
   Genes: WP_031471981.1 and WP_031471983.1

7. Imidazoleglycerol-phosphate dehydratase (IGPDH), EC 4.2.1.19
   D-erythro-1-(Imidazol-4-yl)glycerol 3-phosphate => H2O + 3-(Imidazol-4-yl)-2-oxopropyl phosphate  (cytosol)
   Genes: WP_031471986.1

8. Histidinol-phosphate transaminase (HSTPT), EC 2.6.1.9
   L-Glutamate + 3-(Imidazol-4-yl)-2-oxopropyl phosphate => 2-Oxoglutarate + L-Histidinol phosphate  (cytosol)
   Genes: WP_031471987.1

9. Histidinol-phosphatase (HISTP), EC 3.1.3.15
   H2O + L-Histidinol phosphate => L-Histidinol + Phosphate  (cytosol)
   Genes: WP_051684720.1

10. Histidinol dehydrogenase (HISTD), EC 1.1.1.23
   H2O + L-Histidinol + 2 NAD+ => 3 H+ + L-Histidine + 2 NADH  (cytosol)
   Genes: WP_031472517.1

11. Histidase r (HISDr), EC 4.3.1.3
   L-Histidine => Ammonium + Urocanate  (cytosol)
   Genes: WP_031471234.1 or WP_031473489.1

12. Urocanase (URCN), EC 4.2.1.49
   H2O + Urocanate => 4-Imidazolone-5-propanoate  (cytosol)
   Genes: WP_031471236.1

13. Imidazolonepropionase (IZPN), EC 3.5.2.7
   H2O + 4-Imidazolone-5-propanoate => H+ + N-Formimidoyl-L-glutamate  (cytosol)
   Genes: WP_031471237.1 or WP_031472341.1

14. Formimidoylglutamase (FGLU), EC 3.5.3.8
   H+ + H2O + N-Formimidoyl-L-glutamate => L-Glutamate + Formamide  (cytosol)
   Genes: WP_031471419.1